Polypeptide chain elongation in Helicobacter pylori

Class: Protein biosynthesis. Proteins placed by automatic annotation (unreviewed entries).

Other members. Genes: efp (A0A0K0P9U1)
